Organism: Chenopodium quinoa
Source: MapMan bin assignment (MapMan store resource 546)

Genes assigned to this bin (2):
- aur62037110-ra
- aur62042368-ra

MapMan bin: Protein biosynthesis > organelle machinery > mitochondrial ribosome biogenesis > large ribosomal subunit proteome > component uL15m
Identifier: 17.6.1.2.13
Parent bin: Protein biosynthesis > organelle machinery > mitochondrial ribosome biogenesis > large ribosomal subunit proteome
